Organism: Actinidia chinensis
Source: MapMan bin assignment (PLAZA 5.0)

Genes assigned to this bin (1):
- Actinidia16519

MapMan bin: Cell cycle organisation > cell cycle control > cyclin-dependent regulation > cyclin-dependent protein kinase complex > catalytic component CDKE
Identifier: 13.1.1.2.5
Parent bin: Cell cycle organisation > cell cycle control > cyclin-dependent regulation > cyclin-dependent protein kinase complex
